# Propanoate metabolism - Corynebacterium auriscanis
KEGG pathway caus00640
Organism: Corynebacterium auriscanis (Prokaryotes > Bacteria > Actinomycetota > Corynebacterium)
The steps and any description are KEGG's general ones. This genome's genes are matched to them by orthology.
Only part of this genome's gene assignments is listed here.
Class: Metabolism > Carbohydrate metabolism

Reactions:
  Propanoyl-CoA <=> Propenoyl-CoA. Propanoyl-CoA + Oxygen <=> Propenoyl-CoA + Hydrogen peroxide (R12356, EC 1.3.3.6). Catalysed by acyl-CoA oxidase: mmgC4 (CAURIC_10425).
  Propenoyl-CoA <=> 3-Hydroxypropionyl-CoA. 3-Hydroxypropionyl-CoA <=> Propenoyl-CoA + H2O (R03045, EC 4.2.1.17). Catalysed by enoyl-CoA hydratase: echA1 (CAURIC_02490); 3-hydroxyacyl-CoA dehydrogenase / enoyl-CoA hydratase / 3-hydroxybutyryl-CoA epimerase: fadJ (CAURIC_01190).
  Propanoyl-CoA => (S)-Methylmalonyl-CoA. ATP + Propanoyl-CoA + HCO3- <=> ADP + Orthophosphate + (S)-Methylmalonyl-CoA (R01859, EC 6.4.1.3). Catalysed by propionyl-CoA carboxylase beta subunit: accD2 (CAURIC_07120); acetyl-CoA/propionyl-CoA/long-chain acyl-CoA carboxylase, biotin carboxylase, biotin carboxyl carrier protein: accC1 (CAURIC_03845), accC2 (CAURIC_07125), accA2 (CAURIC_09090); propionyl-CoA/long-chain acyl-CoA carboxylase carboxyl transferase subunit: accD3 (CAURIC_09055).
  Oxaloacetate + Propanoyl-CoA <=> 2-Methylcitrate. 2-Methylcitrate + CoA <=> Propanoyl-CoA + Oxaloacetate + H2O (R00931, EC 2.3.3.5). Catalysed by 2-methylcitrate synthase: prpC2 (CAURIC_09070).
  2-Methylcitrate => (Z)-But-2-ene-1,2,3-tricarboxylate. 2-Methylcitrate <=> (Z)-But-2-ene-1,2,3-tricarboxylate + H2O (R04424, EC 4.2.1.79). Catalysed by 2-methylcitrate dehydratase: prpD (CAURIC_09075).
  (Z)-But-2-ene-1,2,3-tricarboxylate <=> (2S,3R)-3-Hydroxybutane-1,2,3-tricarboxylate. (2S,3R)-3-Hydroxybutane-1,2,3-tricarboxylate <=> (Z)-But-2-ene-1,2,3-tricarboxylate + H2O (R04425, EC 4.2.1.99). Catalysed by aconitate hydratase A / 2-methylisocitrate dehydratase: acn (CAURIC_05325).
  (2S,3R)-3-Hydroxybutane-1,2,3-tricarboxylate <=> Succinate. (2S,3R)-3-Hydroxybutane-1,2,3-tricarboxylate <=> Pyruvate + Succinate (R00409, EC 4.1.3.30). Catalysed by isocitrate/methylisocitrate lyase: aceA (CAURIC_10350).
  Propanoyl phosphate <=> Propanoyl-CoA. Propanoyl-CoA + Orthophosphate <=> Propanoyl phosphate + CoA (R00921, EC 2.3.1.8). Catalysed by phosphate acetyltransferase: pta (CAURIC_01750).
  Enzyme N6-(dihydrolipoyl)lysine => Enzyme N6-(lipoyl)lysine. Enzyme N6-(dihydrolipoyl)lysine + NAD+ <=> Enzyme N6-(lipoyl)lysine + NADH + H+ (R07618, EC 1.8.1.4). Catalysed by dihydrolipoyl dehydrogenase: lpd (CAURIC_10380).
  Propanoate <=> Propanoyl phosphate. ATP + Propanoate <=> ADP + Propanoyl phosphate (R01353, EC 2.7.2.1). Catalysed by acetate kinase: ackA (CAURIC_01755).
  Acetyl-CoA => Malonyl-CoA. ATP + Acetyl-CoA + HCO3- <=> ADP + Orthophosphate + Malonyl-CoA (R00742, EC 6.4.1.2). Catalysed by acetyl-CoA/propionyl-CoA/long-chain acyl-CoA carboxylase, biotin carboxylase, biotin carboxyl carrier protein: accC1, accC2, accA2.
  Succinate <=> Succinyl-CoA. ATP + Succinate + CoA <=> ADP + Orthophosphate + Succinyl-CoA (R00405, EC 6.2.1.5). Catalysed by succinyl-CoA synthetase alpha subunit: sucD (CAURIC_09210); succinyl-CoA synthetase beta subunit: sucC (CAURIC_09215).
  2-Hydroxybutanoic acid <=> 2-Oxobutanoate. 2-Hydroxybutanoic acid + NAD+ <=> 2-Oxobutanoate + NADH + H+ (R01000, EC 1.1.1.27). Catalysed by L-lactate dehydrogenase: ldh1 (CAURIC_00910).

Modules complete in this genome:
  Methylcitrate cycle (M00982)
